A KEGG organism pathway
Organism: Plasmodium adleri (Eukaryotes > Protists > Alveolates > Apicomplexans)
The steps and any description are KEGG's general ones. This genome's genes are matched to them by orthology.

## Reaction sequence 1
1. beta-D-Glucose 6-phosphate => D-Glucono-1,5-lactone 6-phosphate. beta-D-Glucose 6-phosphate + NADP+ <=> D-Glucono-1,5-lactone 6-phosphate + NADPH + H+ (R02736, EC 1.1.1.363, 1.1.1.49). Catalysed by glucose-6-phosphate 1-dehydrogenase: PADL01_1453800 (39744475). Alternatively: beta-D-Glucose 6-phosphate + NAD+ <=> D-Glucono-1,5-lactone 6-phosphate + NADH + H+ (R10907, EC 1.1.1.363). Catalysed by glucose-6-phosphate 1-dehydrogenase: PADL01_1453800.
2. D-Glucono-1,5-lactone 6-phosphate => 6-Phospho-D-gluconate. D-Glucono-1,5-lactone 6-phosphate + H2O <=> 6-Phospho-D-gluconate (R02035, EC 3.1.1.31). Catalysed by 6-phosphogluconolactonase: PADL01_1453800.
3. 6-Phospho-D-gluconate => D-Ribulose 5-phosphate. 6-Phospho-D-gluconate + NADP+ <=> D-Ribulose 5-phosphate + CO2 + NADPH + H+ (R01528, EC 1.1.1.44). Catalysed by 6-phosphogluconate dehydrogenase: PADL01_1454700 (39744484). Alternatively: 6-Phospho-D-gluconate + NAD+ <=> D-Ribulose 5-phosphate + CO2 + NADH + H+ (R10221, EC 1.1.1.343). Catalysed by 6-phosphogluconate dehydrogenase: PADL01_1454700.

## Reaction sequence 2 (genes listed for only part of it)
1. beta-D-Glucose 6-phosphate => D-Glucono-1,5-lactone 6-phosphate. Reaction R02736 (PADL01_1453800), as in step 1 of reaction sequence 1. Alternatively: Reaction R10907 (PADL01_1453800), as in step 1 of reaction sequence 1.
2. D-Glucono-1,5-lactone 6-phosphate => 6-Phospho-D-gluconate. Reaction R02035 (PADL01_1453800), as in step 2 of reaction sequence 1.
3. 6-Phospho-D-gluconate => D-Ribulose 5-phosphate. Reaction R01528 (PADL01_1454700), as in step 3 of reaction sequence 1. Alternatively: Reaction R10221 (PADL01_1454700), as in step 3 of reaction sequence 1.
4. D-Ribulose 5-phosphate <=> D-Xylulose 5-phosphate (R01529, EC 5.1.3.1). Catalysed by ribulose-phosphate 3-epimerase: PADL01_0008400 (39739224), PADL01_1220700 (39742915).
5. From the product of step 3: D-Ribulose 5-phosphate <=> D-Ribose 5-phosphate. D-Ribose 5-phosphate <=> D-Ribulose 5-phosphate (R01056, EC 5.3.1.6). Catalysed by ribose 5-phosphate isomerase A: PADL01_0513600 (39740451).
6. D-Ribose 5-phosphate + D-Xylulose 5-phosphate <=> Sedoheptulose 7-phosphate + D-Glyceraldehyde 3-phosphate. Sedoheptulose 7-phosphate + D-Glyceraldehyde 3-phosphate <=> D-Ribose 5-phosphate + D-Xylulose 5-phosphate (R01641, EC 2.2.1.1). Catalysed by transketolase: PADL01_0609000 (39740725).
7. Sedoheptulose 7-phosphate + D-Glyceraldehyde 3-phosphate <=> D-Erythrose 4-phosphate + D-Fructose 6-phosphate. Reaction R08575. No gene is listed for this step.
8. D-Erythrose 4-phosphate + D-Xylulose 5-phosphate <=> D-Fructose 6-phosphate + D-Glyceraldehyde 3-phosphate. D-Fructose 6-phosphate + D-Glyceraldehyde 3-phosphate <=> D-Erythrose 4-phosphate + D-Xylulose 5-phosphate (R01067, EC 2.2.1.1). Catalysed by transketolase: PADL01_0609000.
9. D-Fructose 6-phosphate <=> alpha-D-Glucose 6-phosphate. alpha-D-Glucose 6-phosphate <=> D-Fructose 6-phosphate (R13199, EC 5.3.1.9). Catalysed by glucose-6-phosphate isomerase: PADL01_1436000 (39744298).
10. alpha-D-Glucose 6-phosphate <=> beta-D-Glucose 6-phosphate (R02739, EC 5.3.1.9). Catalysed by glucose-6-phosphate isomerase: PADL01_1436000.

## Further reactions
D-Fructose 6-phosphate => D-Fructose 1,6-bisphosphate. ATP + D-Fructose 6-phosphate <=> ADP + D-Fructose 1,6-bisphosphate (R00756, EC 2.7.1.11). Catalysed by 6-phosphofructokinase: PADL01_0914500 (39741675).
D-Fructose 1,6-bisphosphate <=> D-Glyceraldehyde 3-phosphate. D-Fructose 1,6-bisphosphate <=> Glycerone phosphate + D-Glyceraldehyde 3-phosphate (R01068, EC 4.1.2.13). Catalysed by fructose-bisphosphate aldolase, class I: PADL01_1444800 (39744385).
D-Ribose 5-phosphate <=> 5-Phospho-alpha-D-ribose 1-diphosphate. ATP + D-Ribose 5-phosphate <=> AMP + 5-Phospho-alpha-D-ribose 1-diphosphate (R01049, EC 2.7.6.1). Catalysed by ribose-phosphate pyrophosphokinase: PADL01_1324000 (39743487), PADL01_1326700 (39743514).
alpha-D-Glucose 6-phosphate <=> beta-D-Fructose 6-phosphate (R02740, EC 5.3.1.9). Catalysed by glucose-6-phosphate isomerase: PADL01_1436000.
alpha-D-Ribose 1-phosphate <=> D-Ribose 5-phosphate (R01057, EC 5.4.2.2). Catalysed by phosphoglucomutase: PADL01_1010900 (39741988).
2-Deoxy-D-ribose 5-phosphate <=> D-Glyceraldehyde 3-phosphate. 2-Deoxy-D-ribose 5-phosphate <=> D-Glyceraldehyde 3-phosphate + Acetaldehyde (R01066, EC 4.1.2.4). Catalysed by deoxyribose-phosphate aldolase: PADL01_1020000 (39742079).

This pathway is Pentose phosphate pathway - Plasmodium adleri.
KEGG pathway plag00030
Class: Metabolism > Carbohydrate metabolism

The pentose phosphate pathway is a process of glucose turnover that produces NADPH as reducing equivalents and pentoses as essential parts of nucleotides. There are two different phases in the pathway. One is irreversible oxidative phase in which glucose-6P is converted to ribulose-5P by oxidative decarboxylation, and NADPH is generated. The other is reversible non-oxidative phase in which phosphorylated sugars are interconverted to generate xylulose-5P, ribulose-5P, and ribose-5P. Phosphoribosyl pyrophosphate (PRPP) formed from ribose-5P is an activated compound used in the biosynthesis of histidine and purine/pyrimidine nucleotides. This pathway map also shows the Entner-Doudoroff pathway where 6-P-gluconate is dehydrated and then cleaved into pyruvate and glyceraldehyde-3P.

## Modules complete in this genome
PRPP biosynthesis, ribose-5P => PRPP (M00005)
Pentose phosphate pathway, oxidative phase, glucose-6P => ribulose-5P (M00006)
